Organism: Prasinoderma coloniale
Source: MapMan bin assignment (PLAZA 5.0)

Genes assigned to this bin (1):
- PRCOL_00003365

MapMan bin: RNA processing > pre-mRNA splicing > U2-type-intron-specific major spliceosome > U4/U6 small nuclear ribonucleoprotein particle (snRNP) > protein factor (PRPF4)
Identifier: 16.2.1.3.2
Parent bin: RNA processing > pre-mRNA splicing > U2-type-intron-specific major spliceosome > U4/U6 small nuclear ribonucleoprotein particle (snRNP)
